# DNA damage response > base excision repair (BER) > apurinic/apyrimidinic (AP) endonuclease activities > AP-endonuclease (APE2)

Organism: Brassica rapa
Source: MapMan bin assignment (PLAZA 5.0)

Genes assigned to this bin (1):
- BraA01t00254Z

Identifier: 14.5.10.2
Parent bin: DNA damage response > base excision repair (BER) > apurinic/apyrimidinic (AP) endonuclease activities
